A KEGG organism pathway
Organism: Yoonia algicola (Prokaryotes > Bacteria > Alphaproteobacteria > Yoonia)
Derived from the reference map by orthology, which does not show that the pathway is active here.
Only part of this genome's gene assignments is listed here.

Genes:
  ribA (AABB28_16795): GTP cyclohydrolase II [K01497; EC 3.5.4.25]
  AABB28_14700: AMP-binding protein [K01897; EC 6.2.1.3]
  AABB28_08860: substrate-binding protein [K01999]
  AABB28_07305: peptide ABC transporter substrate-binding protein [K02035]
  secA (AABB28_14070): preprotein translocase subunit SecA [K03070; EC 7.4.2.8]
  secB (AABB28_14365): preprotein translocase subunit SecB [K03071]
  secE (AABB28_17545): preprotein translocase subunit SecE [K03073]
  secG (AABB28_08140): preprotein translocase subunit SecG [K03075]
  secY (AABB28_15875): preprotein translocase subunit SecY [K03076]
  ffh (AABB28_10850): signal recognition particle subunit SRP54 [K03106; EC 3.6.5.4]
  ftsY (AABB28_08965): fused signal recognition particle receptor [K03110]
  yajC (AABB28_06845): preprotein translocase subunit YajC [K03210]
  yidC (AABB28_15980): YidC/Oxa1 family membrane protein insertase [K03217]
  hfq (AABB28_05455): host factor-I protein [K03666]
  ribD (AABB28_09135): diaminohydroxyphosphoribosylaminopyrimidine deaminase / 5-amino-6-(5-phosphoribosylamino)uracil reductase [K11752; EC 3.5.4.26, 1.1.1.193]
  AABB28_15440: peptide ABC transporter substrate-binding protein [K15580]
  oppB (AABB28_15435): oligopeptide transport system permease protein [K15581]

This pathway is Quorum sensing - Yoonia algicola.
KEGG pathway yag02024
Class: Cellular Processes > Cellular community - prokaryotes
